TRNA-queuosine biosynthesis in Sphingobium indicum UT26S

Class: tRNA modification. Proteins placed by automatic annotation (unreviewed entries).

Member: preQ1 synthase (EC 1.7.1.13). Genes: ykvM (SJA_C1-06920, D4YYU4)
  7-aminomethyl-7-carbaguanine + 2 NADP(+) = 7-cyano-7-carbaguanine + 2 NADPH + 3 H(+) [RHEA:13409]
Member: tRNA-guanosine(34) preQ1 transglycosylase (EC 2.4.2.29). Genes: tgt (SJA_C1-13450, D4Z0P7)
  7-aminomethyl-7-carbaguanine + guanosine(34) in tRNA = 7-aminomethyl-7-carbaguanosine(34) in tRNA + guanine [RHEA:24104]
Member: S-adenosylmethionine:tRNA ribosyltransferase-isomerase (EC 2.4.99.17). Genes: queA (SJA_C1-33400, D4Z6E2)
  7-aminomethyl-7-carbaguanosine(34) in tRNA + S-adenosyl-L-methionine = epoxyqueuosine(34) in tRNA + adenine + L-methionine + 2 H(+) [RHEA:32155]
Member: epoxyqueuosine reductase (EC 1.17.99.6). Genes: queG (SJA_C1-03090, D4YXR1)
  epoxyqueuosine(34) in tRNA + AH2 = queuosine(34) in tRNA + A + H2O [RHEA:32159]
